S-adenosyl-L-methionine biosynthesis in Helicobacter muridarum

Class: Amino-acid biosynthesis. Proteins placed by automatic annotation (unreviewed entries).

Sub-pathway: S-adenosyl-L-methionine from L-methionine
Step 1 of 1: methionine adenosyltransferase (EC 2.5.1.6). Genes: metK (NCTC12714_00233, A0A099U2E6)
  L-methionine + ATP + H2O = S-adenosyl-L-methionine + phosphate + diphosphate [RHEA:21080]
